Cytoskeleton organisation > microtubular network > microtubule Tubulin heterodimer formation > gamma-Tubulin Ring Complex (gamma-TuRC) > regulatory component GCP-WD/NEDD1
Davidia involucrata, MapMan bin assignment (PLAZA 5.0)

Identifier: 20.1.2.1.7
Parent bin: Cytoskeleton organisation > microtubular network > microtubule Tubulin heterodimer formation > gamma-Tubulin Ring Complex (gamma-TuRC)

Genes assigned to this bin (1):
- Dinv16267
